One subsystem of EMBL GEMs Marinomonas mediterranea MMB 1, a genome-scale metabolic model of Marinomonas mediterranea MMB 1: 13 reactions and 20 genes.
The model file names no subsystems; reactions are grouped by the subsystem or pathway that their identifiers have in BiGG, VMH, KEGG or MetaCyc, so a group may be only a fragment of its pathway.

1. Aspartate kinase, EC 2.7.2.4
   L-Aspartate + ATP ⇌ 4-Phospho-L-aspartate + ADP  (cytosol)
   Genes: WP_013659939.1 or WP_013660238.1

2. Aspartate-semialdehyde dehydrogenase, EC 1.2.1.11
   L-Aspartate 4-semialdehyde + NADP+ + Phosphate ⇌ 4-Phospho-L-aspartate + H+ + NADPH  (cytosol)
   Genes: WP_013661419.1

3. L-allo-threonine dehydrogenase, EC 1.1.1.381
   L-Allo-threonine + NADP+ ⇌ L-2-Amino-3-oxobutanoate + H+ + NADPH  (cytosol)
   Genes: WP_013659677.1 or WP_013660633.1 or WP_013661072.1

4. Homoserine dehydrogenase (NADPH), EC 1.1.1.3
   L-Homoserine + NADP+ ⇌ L-Aspartate 4-semialdehyde + H+ + NADPH  (cytosol)
   Genes: WP_041649033.1

5. Dihydrodipicolinate synthase
   L-Aspartate 4-semialdehyde + Pyruvate → 2,3-Dihydrodipicolinate + H+ + 2 H2O  (cytosol)
   Genes: WP_013659253.1 or WP_013661136.1 or WP_013662191.1

6. Dihydrodipicolinate reductase (NADPH), EC 1.3.1.26
   2,3-Dihydrodipicolinate + H+ + NADPH → NADP+ + 2,3,4,5-Tetrahydrodipicolinate  (cytosol)
   Genes: WP_013660186.1

7. Tetrahydrodipicolinate succinylase, EC 2.3.1.117
   H2O + Succinyl-CoA + 2,3,4,5-Tetrahydrodipicolinate → CoA + N-Succinyl-2-L-amino-6-oxoheptanedioate  (cytosol)
   Genes: WP_013660320.1

8. Succinyldiaminopimelate transaminase, EC 2.6.1.17
   2-Oxoglutarate + N-Succinyl-LL-2,6-diaminoheptanedioate ⇌ L-Glutamate + N-Succinyl-2-L-amino-6-oxoheptanedioate  (cytosol)
   Genes: WP_013660321.1 or WP_013662504.1

9. Homoserine kinase, EC 2.7.1.39
   ATP + L-Homoserine → ADP + H+ + O-Phospho-L-homoserine  (cytosol)
   Genes: WP_013659409.1

10. Threonine synthase, EC 4.2.3.1
   H2O + O-Phospho-L-homoserine → Phosphate + L-Threonine  (cytosol)
   Genes: WP_013659880.1

11. Succinyl-diaminopimelate desuccinylase, EC 3.5.1.18
   H2O + N-Succinyl-LL-2,6-diaminoheptanedioate → LL-2,6-Diaminoheptanedioate + Succinate  (cytosol)
   Genes: WP_013660317.1

12. Diaminopimelate epimerase, EC 5.1.1.7
   LL-2,6-Diaminoheptanedioate ⇌ Meso-2,6-Diaminoheptanedioate  (cytosol)
   Genes: WP_013660839.1 or WP_013662073.1

13. Diaminopimelate decarboxylase, EC 4.1.1.20
   Meso-2,6-Diaminoheptanedioate + H+ → CO2 + L-Lysine  (cytosol)
   Genes: WP_013662074.1

Subsystem: Threonine and Lysine Metabolism